Pyruvate metabolism in Citrobacter amalonaticus FDAARGOS 166
Subsystem of AGORA2 Citrobacter amalonaticus FDAARGOS 166, a genome-scale metabolic model of Citrobacter amalonaticus FDAARGOS 166, version 2.01. It holds 24 reactions and 40 genes.

1. 2-Oxogluterate synthase (AKGS), EC 1.2.4.2, 1.8.1.4, 2.3.1.61
   Carbon dioxide + Nicotinamide adenine dinucleotide - reduced + Succinyl-CoA -> 2-Oxoglutarate + Coenzyme A + Nicotinamide adenine dinucleotide  (cytosol)
   Genes: Citrobacter_amalonaticus_FDAARGOS_166__.RAST.CDS.3246 or Citrobacter_amalonaticus_FDAARGOS_166__.RAST.CDS.3247

2. alcohol dehydrogenase (glycerol) (ALCD19), EC 1.1.1.1
   D-Glyceraldehyde + proton + Nicotinamide adenine dinucleotide - reduced <-> Glycerol + Nicotinamide adenine dinucleotide  (cytosol)
   Genes: Citrobacter_amalonaticus_FDAARGOS_166__.RAST.CDS.1076 or Citrobacter_amalonaticus_FDAARGOS_166__.RAST.CDS.1891 or Citrobacter_amalonaticus_FDAARGOS_166__.RAST.CDS.4299

3. Lactaldehyde Dehydrogenase (LCADi), EC 1.2.1.22
   Water + (S)-lactaldehyde + Nicotinamide adenine dinucleotide -> 2 proton + L-lactate + Nicotinamide adenine dinucleotide - reduced  (cytosol)
   Genes: Citrobacter_amalonaticus_FDAARGOS_166__.RAST.CDS.1892 or Citrobacter_amalonaticus_FDAARGOS_166__.RAST.CDS.1548 or Citrobacter_amalonaticus_FDAARGOS_166__.RAST.CDS.4166

4. L-Lactate dehydrogenase, irreversible (L_LACD)
   2 Ferricytochrome c + L-lactate -> 2 Ferrocytochrome C + 2 proton + Pyruvate  (cytosol)
   Genes: Citrobacter_amalonaticus_FDAARGOS_166__.RAST.CDS.1877

5. D-Lactate Dehydrogenase (LDH_D), EC 1.1.1.28
   D-lactate + Nicotinamide adenine dinucleotide <-> proton + Nicotinamide adenine dinucleotide - reduced + Pyruvate  (cytosol)
   Genes: Citrobacter_amalonaticus_FDAARGOS_166__.RAST.CDS.4178 or Citrobacter_amalonaticus_FDAARGOS_166__.RAST.CDS.43

6. pyruvate formate lyase (PFL), EC 2.3.1.54
   Coenzyme A + Pyruvate -> Acetyl-CoA + Formate  (cytosol)
   Genes: (Citrobacter_amalonaticus_FDAARGOS_166__.RAST.CDS.3446 or Citrobacter_amalonaticus_FDAARGOS_166__.RAST.CDS.2358 or Citrobacter_amalonaticus_FDAARGOS_166__.RAST.CDS.1489 or Citrobacter_amalonaticus_FDAARGOS_166__.RAST.CDS.3369 or Citrobacter_amalonaticus_FDAARGOS_166__.RAST.CDS.556) or (Citrobacter_amalonaticus_FDAARGOS_166__.RAST.CDS.1488 or Citrobacter_amalonaticus_FDAARGOS_166__.RAST.CDS.3370 or Citrobacter_amalonaticus_FDAARGOS_166__.RAST.CDS.3445)

7. acetaldehyde dehydrogenase (acetylating) (ACALD), EC 1.2.1.10
   Acetaldehyde + Coenzyme A + Nicotinamide adenine dinucleotide <-> Acetyl-CoA + proton + Nicotinamide adenine dinucleotide - reduced  (cytosol)
   Genes: Citrobacter_amalonaticus_FDAARGOS_166__.RAST.CDS.432 or Citrobacter_amalonaticus_FDAARGOS_166__.RAST.CDS.4299

8. Acetyl-CoA:carbon-dioxide ligase (ADP-forming) (ACCOACL), EC 6.4.1.2
   Acetyl-CoA + Carboxybiotin-carboxyl-carrier protein -> Holocarboxylase (biotin covalent bound to Lys residue of apoC) + Malonyl-CoA  (cytosol)
   Genes: Citrobacter_amalonaticus_FDAARGOS_166__.RAST.CDS.2812 and Citrobacter_amalonaticus_FDAARGOS_166__.RAST.CDS.232

9. Pyruvate-flavodoxin oxidoreductase (EC 1.2.7.-) (POR4), EC 1.2.7.1
   Acetyl-CoA + Carbon dioxide + Reduced ferredoxin <-> Coenzyme A + Oxidized ferredoxin + proton + Pyruvate  (cytosol)
   Genes: Citrobacter_amalonaticus_FDAARGOS_166__.RAST.CDS.4183

10. pyruvate oxidase (POX), EC 1.2.2.2
   Water + Pyruvate + Ubiquinone-8 -> Acetate + Carbon dioxide + Ubiquinol-8  (cytosol)
   Genes: Citrobacter_amalonaticus_FDAARGOS_166__.RAST.CDS.3415

11. acetate kinase (ACKr), EC 2.7.2.1
   Acetate + ATP <-> Acetyl phosphate + ADP  (cytosol)
   Genes: Citrobacter_amalonaticus_FDAARGOS_166__.RAST.CDS.210 or Citrobacter_amalonaticus_FDAARGOS_166__.RAST.CDS.2357

12. acylphosphatase (2) (ACYP_2), EC 3.6.1.7
   Acetyl phosphate + Water -> Acetate + proton + hydrogenphosphate  (cytosol)
   Genes: Citrobacter_amalonaticus_FDAARGOS_166__.RAST.CDS.3505

13. phosphotransacetylase (PTAr), EC 2.3.1.8
   Acetyl-CoA + hydrogenphosphate <-> Acetyl phosphate + Coenzyme A  (cytosol)
   Genes: Citrobacter_amalonaticus_FDAARGOS_166__.RAST.CDS.211

14. pyruvate decarboxylase (PYRDC), EC 4.1.1.1
   proton + Pyruvate -> Acetaldehyde + Carbon dioxide  (cytosol)
   Genes: Citrobacter_amalonaticus_FDAARGOS_166__.RAST.CDS.373

15. L-Lactate dehydrogenase (ubiquinone) (L_LACD2), EC 1.1.2.3
   L-lactate + Ubiquinone-8 -> Pyruvate + Ubiquinol-8  (cytosol)
   Genes: Citrobacter_amalonaticus_FDAARGOS_166__.RAST.CDS.1877

16. L-Lactate dehydrogenase (menaquinone) (L_LACD3), EC 1.1.2.3
   L-lactate + Menaquinone 8 -> Menaquinol 8 + Pyruvate  (cytosol)
   Genes: Citrobacter_amalonaticus_FDAARGOS_166__.RAST.CDS.1877

17. Malic Enzyme (NADP) (ME2), EC 1.1.1.40
   L-malate + Nicotinamide adenine dinucleotide phosphate -> Carbon dioxide + Nicotinamide adenine dinucleotide phosphate - reduced + Pyruvate  (cytosol)
   Genes: Citrobacter_amalonaticus_FDAARGOS_166__.RAST.CDS.440

18. phosphoenolpyruvate carboxylase, reversible (PPCr), EC 4.1.1.31
   proton + Oxaloacetate + hydrogenphosphate <-> Carbon dioxide + Water + Phosphoenolpyruvate  (cytosol)
   Genes: Citrobacter_amalonaticus_FDAARGOS_166__.RAST.CDS.1484

19. Dihydroxyacetone phosphotransferase (DHAPT), EC 2.7.1.121
   glycerone + Phosphoenolpyruvate -> Dihydroxyacetone phosphate + Pyruvate  (cytosol)
   Genes: (Citrobacter_amalonaticus_FDAARGOS_166__.RAST.CDS.4356 or Citrobacter_amalonaticus_FDAARGOS_166__.RAST.CDS.2420) or (Citrobacter_amalonaticus_FDAARGOS_166__.RAST.CDS.4356 or Citrobacter_amalonaticus_FDAARGOS_166__.RAST.CDS.2420) or (Citrobacter_amalonaticus_FDAARGOS_166__.RAST.CDS.4356 or Citrobacter_amalonaticus_FDAARGOS_166__.RAST.CDS.2420) or (Citrobacter_amalonaticus_FDAARGOS_166__.RAST.CDS.2421 or Citrobacter_amalonaticus_FDAARGOS_166__.RAST.CDS.4355) or (Citrobacter_amalonaticus_FDAARGOS_166__.RAST.CDS.4356 or Citrobacter_amalonaticus_FDAARGOS_166__.RAST.CDS.2420) or (Citrobacter_amalonaticus_FDAARGOS_166__.RAST.CDS.4354 or Citrobacter_amalonaticus_FDAARGOS_166__.RAST.CDS.2422)

20. Methylglyoxal Synthase (MGSA), EC 4.2.3.3
   Dihydroxyacetone phosphate -> methylglyoxal + hydrogenphosphate  (cytosol)
   Genes: Citrobacter_amalonaticus_FDAARGOS_166__.RAST.CDS.3500

21. Lactoylglutathione Lyase (LGTHL), EC 4.4.1.5
   Reduced glutathione + methylglyoxal -> (R)-S-lactoylglutathionate(1-)  (cytosol)
   Genes: Citrobacter_amalonaticus_FDAARGOS_166__.RAST.CDS.3915

22. Hydroxyacylglutathione Hydrolase (GLYOX), EC 3.1.2.6
   Water + (R)-S-lactoylglutathionate(1-) -> Reduced glutathione + proton + D-lactate  (cytosol)
   Genes: Citrobacter_amalonaticus_FDAARGOS_166__.RAST.CDS.2836

23. D-Lactate dehydrogenase irreversible (D_LACD), EC 1.1.2.4, 1.1.2.5
   2 Ferricytochrome c + D-lactate -> 2 Ferrocytochrome C + 2 proton + Pyruvate  (cytosol)
   Genes: Citrobacter_amalonaticus_FDAARGOS_166__.RAST.CDS.43 or Citrobacter_amalonaticus_FDAARGOS_166__.RAST.CDS.4178

24. D-lactate dehydrogenase (LDH_D2), EC 1.1.2.4
   D-lactate + Ubiquinone-8 -> Pyruvate + Ubiquinol-8  (cytosol)
   Genes: Citrobacter_amalonaticus_FDAARGOS_166__.RAST.CDS.4178 or Citrobacter_amalonaticus_FDAARGOS_166__.RAST.CDS.43

Genes: Citrobacter_amalonaticus_FDAARGOS_166__.RAST.CDS.432, Citrobacter_amalonaticus_FDAARGOS_166__.RAST.CDS.4299, Citrobacter_amalonaticus_FDAARGOS_166__.RAST.CDS.2812, Citrobacter_amalonaticus_FDAARGOS_166__.RAST.CDS.232, Citrobacter_amalonaticus_FDAARGOS_166__.RAST.CDS.210, Citrobacter_amalonaticus_FDAARGOS_166__.RAST.CDS.2357, Citrobacter_amalonaticus_FDAARGOS_166__.RAST.CDS.3505, Citrobacter_amalonaticus_FDAARGOS_166__.RAST.CDS.3246, Citrobacter_amalonaticus_FDAARGOS_166__.RAST.CDS.3247, Citrobacter_amalonaticus_FDAARGOS_166__.RAST.CDS.1076, Citrobacter_amalonaticus_FDAARGOS_166__.RAST.CDS.1891, Citrobacter_amalonaticus_FDAARGOS_166__.RAST.CDS.4356, Citrobacter_amalonaticus_FDAARGOS_166__.RAST.CDS.2420, Citrobacter_amalonaticus_FDAARGOS_166__.RAST.CDS.2421, Citrobacter_amalonaticus_FDAARGOS_166__.RAST.CDS.4355, Citrobacter_amalonaticus_FDAARGOS_166__.RAST.CDS.4354, Citrobacter_amalonaticus_FDAARGOS_166__.RAST.CDS.2422, Citrobacter_amalonaticus_FDAARGOS_166__.RAST.CDS.43, Citrobacter_amalonaticus_FDAARGOS_166__.RAST.CDS.4178, Citrobacter_amalonaticus_FDAARGOS_166__.RAST.CDS.2836, Citrobacter_amalonaticus_FDAARGOS_166__.RAST.CDS.1892, Citrobacter_amalonaticus_FDAARGOS_166__.RAST.CDS.1548, Citrobacter_amalonaticus_FDAARGOS_166__.RAST.CDS.4166, Citrobacter_amalonaticus_FDAARGOS_166__.RAST.CDS.3915, Citrobacter_amalonaticus_FDAARGOS_166__.RAST.CDS.1877, Citrobacter_amalonaticus_FDAARGOS_166__.RAST.CDS.440, Citrobacter_amalonaticus_FDAARGOS_166__.RAST.CDS.3500, Citrobacter_amalonaticus_FDAARGOS_166__.RAST.CDS.3446, Citrobacter_amalonaticus_FDAARGOS_166__.RAST.CDS.2358, Citrobacter_amalonaticus_FDAARGOS_166__.RAST.CDS.1489, Citrobacter_amalonaticus_FDAARGOS_166__.RAST.CDS.3369, Citrobacter_amalonaticus_FDAARGOS_166__.RAST.CDS.556, Citrobacter_amalonaticus_FDAARGOS_166__.RAST.CDS.1488, Citrobacter_amalonaticus_FDAARGOS_166__.RAST.CDS.3370, Citrobacter_amalonaticus_FDAARGOS_166__.RAST.CDS.3445, Citrobacter_amalonaticus_FDAARGOS_166__.RAST.CDS.4183, Citrobacter_amalonaticus_FDAARGOS_166__.RAST.CDS.3415, Citrobacter_amalonaticus_FDAARGOS_166__.RAST.CDS.1484, Citrobacter_amalonaticus_FDAARGOS_166__.RAST.CDS.211, Citrobacter_amalonaticus_FDAARGOS_166__.RAST.CDS.373